Organism: Desulfoscipio gibsoniae DSM 7213. Proteins placed by automatic annotation (unreviewed entries).

Sub-pathway: L-leucine from 3-methyl-2-oxobutanoate
Step 1 of 4: 2-isopropylmalate synthase (EC 2.3.3.13). Genes: leuA (Desgi_0738, R4KAS9), leuA (Desgi_0594, R4KI14)
  3-methyl-2-oxobutanoate + acetyl-CoA + H2O = (2S)-2-isopropylmalate + CoA + H(+) [RHEA:21524]
Step 2 of 4: 3-isopropylmalate dehydratase (EC 4.2.1.33). Genes: leuD (Desgi_0596, R4KEQ8), leuC (Desgi_2647, R4KFT8), leuD (Desgi_2646, R4KKF3), leuC (Desgi_0595, R4KKJ4)
  (2R,3S)-3-isopropylmalate = (2S)-2-isopropylmalate [RHEA:32287]
Step 3 of 4: 3-isopropylmalate dehydrogenase (EC 1.1.1.85). Genes: leuB (Desgi_0597, R4KAE5)
  (2R,3S)-3-isopropylmalate + NAD(+) = 4-methyl-2-oxopentanoate + CO2 + NADH [RHEA:32271]
Step 4 of 4: branched-chain-amino-acid transaminase (EC 2.6.1.42). Genes: ilvE (Desgi_0588, R4KC57)
  L-isoleucine + 2-oxoglutarate = (S)-3-methyl-2-oxopentanoate + L-glutamate [RHEA:24801]
  L-leucine + 2-oxoglutarate = 4-methyl-2-oxopentanoate + L-glutamate [RHEA:18321]
  L-valine + 2-oxoglutarate = 3-methyl-2-oxobutanoate + L-glutamate [RHEA:24813]

Pathway: L-leucine biosynthesis (amino-acid biosynthesis) in Desulfoscipio gibsoniae DSM 7213.
